# Benzoate degradation - Thermococcus chitonophagus
KEGG pathway tch00362
Organism: Thermococcus chitonophagus (Prokaryotes > Archaea > Methanobacteriota > Thermococcus)
Projected from a reference pathway through KEGG orthologs, so not all of it need apply to this organism.
Class: Metabolism > Xenobiotics biodegradation and metabolism

## Reactions
Acetoacetyl-CoA => Acetyl-CoA. 2 Acetyl-CoA <=> CoA + Acetoacetyl-CoA (R00238, EC 2.3.1.9). Catalysed by acetyl-CoA C-acetyltransferase: CHITON_0663.
Glutaconyl-1-CoA => Crotonoyl-CoA. Glutaconyl-1-CoA <=> Crotonoyl-CoA + CO2 (R03028, EC 1.3.8.6, 7.2.4.5). Catalysed by carboxybiotin decarboxylase: CHITON_1092; glutaconyl-CoA/methylmalonyl-CoA decarboxylase subunit gamma: CHITON_1091; glutaconyl-CoA/methylmalonyl-CoA decarboxylase subunit delta: CHITON_1090.
